Peptidoglycan recycling in Mannheimia varigena USDA-ARS-USMARC-1296

Class: Cell wall biogenesis. Proteins placed by automatic annotation (unreviewed entries).

Member: anhydro-N-acetylmuramic acid kinase (EC 2.7.1.170). Genes: anmK (X808_13590, W0QBG0)
  1,6-anhydro-N-acetyl-beta-muramate + ATP + H2O = N-acetyl-D-muramate 6-phosphate + ADP + H(+) [RHEA:24952]
Member: N-acetylmuramic acid 6-phosphate etherase (EC 4.2.1.126). Genes: murQ (X808_13580, W0QDD8)
  N-acetyl-D-muramate 6-phosphate + H2O = N-acetyl-D-glucosamine 6-phosphate + (R)-lactate [RHEA:26410]
Member: UDP-N-acetylmuramate L-alanyl-gamma-D-glutamyl-meso-2,6-diaminoheptanedioate ligase (EC 6.3.2.45). Genes: mpl (X808_19220, W0QDS7)
  UDP-N-acetyl-alpha-D-muramate + L-alanyl-gamma-D-glutamyl-meso-2,6-diaminopimelate + ATP = UDP-N-acetyl-alpha-D-muramoyl-L-alanyl-gamma-D-glutamyl-meso-2,6-diaminopimelate + ADP + phosphate + H(+) [RHEA:29563]
Other members. Genes: nagZ (X808_6740, W0QAA0)
